# Glycolysis / Gluconeogenesis - Aspergillus puulaauensis
KEGG pathway apuu00010
Organism: Aspergillus puulaauensis (Eukaryotes > Fungi > Ascomycetes > Eurotiomycetes)
Derived from the reference map by orthology, which does not show that the pathway is active here.
Class: Metabolism > Carbohydrate metabolism

Glycolysis is the process of converting glucose into pyruvate and generating small amounts of ATP (energy) and NADH (reducing power). It is a central pathway that produces important precursor metabolites: six-carbon compounds of glucose-6P and fructose-6P and three-carbon compounds of glycerone-P, glyceraldehyde-3P, glycerate-3P, phosphoenolpyruvate, and pyruvate. Acetyl-CoA, another important precursor metabolite, is produced by oxidative decarboxylation of pyruvate. When the enzyme genes of this pathway are examined in completely sequenced genomes, the reaction steps of three-carbon compounds from glycerone-P to pyruvate form a conserved core module, which is found in almost all organisms and which sometimes contains operon structures in bacterial genomes. Gluconeogenesis is a synthesis pathway of glucose from noncarbohydrate precursors. It is essentially a reversal of glycolysis with minor variations of alternative paths.

## Glycolysis (Embden-Meyerhof pathway), glucose => pyruvate (module M00001, complete in this genome)
1. alpha-D-Glucose => alpha-D-Glucose 6-phosphate. ATP + alpha-D-Glucose <=> ADP + alpha-D-Glucose 6-phosphate (R01786, EC 2.7.1.1). Catalysed by hexokinase: GLK1 (APUU_10423A), APUU_60503A, APUU_80043S, HXK1 (APUU_80588S).
2. alpha-D-Glucose 6-phosphate <=> D-Fructose 6-phosphate (R13199, EC 5.3.1.9). Catalysed by glucose-6-phosphate isomerase: PGI1 (APUU_11126S).
3. D-Fructose 6-phosphate => D-Fructose 1,6-bisphosphate. ATP + D-Fructose 6-phosphate <=> ADP + D-Fructose 1,6-bisphosphate (R00756, EC 2.7.1.11). Catalysed by 6-phosphofructokinase 1: PFK1 (APUU_80934S).
4. D-Fructose 1,6-bisphosphate <=> Glycerone phosphate + D-Glyceraldehyde 3-phosphate (R01068, EC 4.1.2.13). Catalysed by fructose-bisphosphate aldolase, class II: APUU_20676A, APUU_21189S, APUU_22160A, FBA1 (APUU_30689A), APUU_60131A.
5. Glycerone phosphate <=> D-Glyceraldehyde 3-phosphate. D-Glyceraldehyde 3-phosphate <=> Glycerone phosphate (R01015, EC 5.3.1.1). Catalysed by triosephosphate isomerase (TIM): APUU_10927S, TPI1 (APUU_12217S).
6. D-Glyceraldehyde 3-phosphate <=> 3-Phospho-D-glyceroyl phosphate. D-Glyceraldehyde 3-phosphate + Orthophosphate + NAD+ <=> 3-Phospho-D-glyceroyl phosphate + NADH + H+ (R01061, EC 1.2.1.12). Catalysed by glyceraldehyde 3-phosphate dehydrogenase (phosphorylating): APUU_30035A, APUU_41506S.
7. 3-Phospho-D-glyceroyl phosphate <=> 3-Phospho-D-glycerate. ATP + 3-Phospho-D-glycerate <=> ADP + 3-Phospho-D-glyceroyl phosphate (R01512, EC 2.7.2.3). Catalysed by phosphoglycerate kinase: PGK1 (APUU_50490S).
8. 3-Phospho-D-glycerate <=> 2-Phospho-D-glycerate. 2-Phospho-D-glycerate <=> 3-Phospho-D-glycerate (R01518, EC 5.4.2.12). Catalysed by 2,3-bisphosphoglycerate-independent phosphoglycerate mutase: APUU_30469A.
9. 2-Phospho-D-glycerate <=> Phosphoenolpyruvate. 2-Phospho-D-glycerate <=> Phosphoenolpyruvate + H2O (R00658, EC 4.2.1.11). Catalysed by enolase 1/2/3: APUU_11694S, APUU_41128A.
10. Phosphoenolpyruvate => Pyruvate. ATP + Pyruvate <=> ADP + Phosphoenolpyruvate (R00200, EC 2.7.1.40). Catalysed by pyruvate kinase: PYK1 (APUU_41364S).

## Gluconeogenesis, oxaloacetate => fructose-6P (module M00003, complete in this genome)
1. Oxaloacetate => Phosphoenolpyruvate. ATP + Oxaloacetate <=> ADP + Phosphoenolpyruvate + CO2 (R00341, EC 4.1.1.49). Catalysed by phosphoenolpyruvate carboxykinase (ATP): PCK1 (APUU_21144S).
2. Phosphoenolpyruvate <=> 2-Phospho-D-glycerate. Reaction R00658 (APUU_11694S, APUU_41128A), as in step 9 of module M00001.
3. 2-Phospho-D-glycerate <=> 3-Phospho-D-glycerate. Reaction R01518 (APUU_30469A), as in step 8 of module M00001.
4. 3-Phospho-D-glycerate <=> 3-Phospho-D-glyceroyl phosphate. Reaction R01512 (PGK1), as in step 7 of module M00001.
5. 3-Phospho-D-glyceroyl phosphate <=> D-Glyceraldehyde 3-phosphate. Reaction R01061 (APUU_30035A, APUU_41506S), as in step 6 of module M00001.
6. D-Glyceraldehyde 3-phosphate <=> Glycerone phosphate. Reaction R01015 (APUU_10927S, TPI1), as in step 5 of module M00001.
7. Glycerone phosphate + D-Glyceraldehyde 3-phosphate <=> D-Fructose 1,6-bisphosphate. Reaction R01068 (APUU_20676A, APUU_21189S, APUU_22160A, FBA1, APUU_60131A), as in step 4 of module M00001.
8. D-Fructose 1,6-bisphosphate => D-Fructose 6-phosphate. D-Fructose 1,6-bisphosphate + H2O <=> D-Fructose 6-phosphate + Orthophosphate (R00762, EC 3.1.3.11). Catalysed by fructose-1,6-bisphosphatase I: FBP1 (APUU_40965S).

## Pyruvate oxidation, pyruvate => acetyl-CoA (module M00307, complete in this genome)
1. Pyruvate + Thiamin diphosphate => 2-(alpha-Hydroxyethyl)thiamine diphosphate. Pyruvate + Thiamin diphosphate <=> 2-(alpha-Hydroxyethyl)thiamine diphosphate + CO2 (R00014, EC 1.2.4.1, 4.1.1.1). Catalysed by pyruvate dehydrogenase E1 component subunit alpha: APUU_20981A, PDA1 (APUU_41275S); pyruvate dehydrogenase E1 component subunit beta: PDB1 (APUU_50284S); pyruvate decarboxylase: APUU_21571A, PDC1 (APUU_30977S), APUU_61365S, APUU_70326S.
2. 2-(alpha-Hydroxyethyl)thiamine diphosphate + Enzyme N6-(lipoyl)lysine <=> [Dihydrolipoyllysine-residue acetyltransferase] S-acetyldihydrolipoyllysine + Thiamin diphosphate (R03270, EC 1.2.4.1). Catalysed by pyruvate dehydrogenase E1 component subunit alpha: APUU_20981A, PDA1; pyruvate dehydrogenase E1 component subunit beta: PDB1.
3. [Dihydrolipoyllysine-residue acetyltransferase] S-acetyldihydrolipoyllysine <=> Acetyl-CoA + Enzyme N6-(dihydrolipoyl)lysine. Acetyl-CoA + Enzyme N6-(dihydrolipoyl)lysine <=> CoA + [Dihydrolipoyllysine-residue acetyltransferase] S-acetyldihydrolipoyllysine (R02569, EC 2.3.1.12). Catalysed by pyruvate dehydrogenase E2 component (dihydrolipoyllysine-residue acetyltransferase): LAT1 (APUU_70238A).
- Alternative to steps 1-3: Pyruvate => Acetyl-CoA. Pyruvate + CoA + NAD+ <=> Acetyl-CoA + CO2 + NADH + H+ (R00209, EC 1.2.1.104). Catalysed by pyruvate dehydrogenase E1 component subunit alpha: APUU_20981A, PDA1; pyruvate dehydrogenase E1 component subunit beta: PDB1; dihydrolipoyl dehydrogenase: LPD1 (APUU_70794S); pyruvate dehydrogenase E2 component (dihydrolipoyllysine-residue acetyltransferase): LAT1.
4. Enzyme N6-(dihydrolipoyl)lysine <=> Enzyme N6-(lipoyl)lysine. Enzyme N6-(dihydrolipoyl)lysine + NAD+ <=> Enzyme N6-(lipoyl)lysine + NADH + H+ (R07618, EC 1.8.1.4). Catalysed by dihydrolipoyl dehydrogenase: LPD1.

## Further reactions
- alpha-D-Glucose <=> beta-D-Glucose (R01602, EC 5.1.3.3). Catalysed by aldose 1-epimerase: APUU_30365S, APUU_31471A.
- beta-D-Glucose => beta-D-Glucose 6-phosphate. ATP + beta-D-Glucose <=> ADP + beta-D-Glucose 6-phosphate (R01600, EC 2.7.1.1). Catalysed by hexokinase: GLK1, APUU_60503A, APUU_80043S, HXK1.
- alpha-D-Glucose 6-phosphate <=> beta-D-Glucose 6-phosphate (R02739, EC 5.1.3.15, 5.3.1.9). Catalysed by glucose-6-phosphate 1-epimerase: APUU_21467A; glucose-6-phosphate isomerase: PGI1.
- alpha-D-Glucose 6-phosphate <=> beta-D-Fructose 6-phosphate (R02740, EC 5.3.1.9). Catalysed by glucose-6-phosphate isomerase: PGI1.
- Acetate => Acetyl-CoA. ATP + Acetate + CoA <=> AMP + Diphosphate + Acetyl-CoA (R00235, EC 6.2.1.1). Catalysed by acetyl-CoA synthetase: ACS1 (APUU_40993S).
- 2-(alpha-Hydroxyethyl)thiamine diphosphate => Acetaldehyde. Acetaldehyde + Thiamin diphosphate <=> 2-(alpha-Hydroxyethyl)thiamine diphosphate (R00755, EC 4.1.1.1). Catalysed by pyruvate decarboxylase: APUU_21571A, PDC1, APUU_61365S, APUU_70326S.
- Acetaldehyde <=> Acetate. Acetaldehyde + NAD+ + H2O <=> Acetate + NADH + H+ (R00710, EC 1.2.1.3). Catalysed by aldehyde dehydrogenase (NAD+): APUU_10019S, APUU_10053A, APUU_10092A, ALD5_1 (APUU_11535S), ALD5_2 (APUU_11858S), APUU_20357S, ALD2 (APUU_21430S), APUU_22065A, APUU_22106S, APUU_40070S, APUU_40293A, APUU_40778A, APUU_51560A, ALD5_3 (APUU_51616A), APUU_60752S, APUU_60809S, APUU_70151S, APUU_71229A, APUU_80261S, APUU_80449A, APUU_80490S, APUU_81066S.
- (S)-Lactate <=> Pyruvate. (S)-Lactate + NAD+ <=> Pyruvate + NADH + H+ (R00703, EC 1.1.1.27). Catalysed by L-lactate dehydrogenase: APUU_10468A.
- Ethanol <=> Acetaldehyde. Ethanol + NADP+ <=> Acetaldehyde + NADPH + H+ (R00746, EC 1.1.1.2). Catalysed by alcohol dehydrogenase (NADP+): APUU_21185A, APUU_30497A, APUU_30709A, APUU_51535A, APUU_60130A, APUU_60797A.
- Ethanol <=> Acetaldehyde. Ethanol + NAD+ <=> Acetaldehyde + NADH + H+ (R00754, EC 1.1.1.1). Catalysed by S-(hydroxymethyl)glutathione dehydrogenase / alcohol dehydrogenase: FLD1 (APUU_60348S), FDH1_3 (APUU_80284S); alcohol dehydrogenase, propanol-preferring: ADH1_1 (APUU_11857S), APUU_12253A, APUU_20353A, ADH1_2 (APUU_20616A), APUU_21005A, ADH1_3 (APUU_31668A), APUU_40726A, APUU_41730A, APUU_51520A, APUU_51553S, APUU_51563S, APUU_60982S, APUU_61470A, APUU_71099S.
- D-Glucose 1-phosphate <=> alpha-D-Glucose 6-phosphate (R00959, EC 5.4.2.2). Catalysed by phosphoglucomutase: PGM2 (APUU_30702S), PGM3 (APUU_70796A).

## Modules complete in this genome
- Glycolysis, core module involving three-carbon compounds (M00002)
- Gluconeogenesis, oxaloacetate => fructose-6P (M00003)
- Glycolysis (Embden-Meyerhof pathway), glucose => pyruvate (M00001)
- Pyruvate oxidation, pyruvate => acetyl-CoA (M00307)
